Pathway: Nicotinate and nicotinamide metabolism - Endosymbiont 'TC1' of Trimyema compressum
KEGG pathway ett00760
Organism: Endosymbiont 'TC1' of Trimyema compressum (Prokaryotes > Bacteria > other Bacillota > unclassified Bacillota)
Genes are placed on KEGG's reference pathway by orthology. The organism may not use every step.
Only part of this genome's gene assignments is listed here.
Class: Metabolism > Metabolism of cofactors and vitamins

[Reactions]
- Nicotinate D-ribonucleotide <=> Deamino-NAD+. ATP + Nicotinate D-ribonucleotide <=> Diphosphate + Deamino-NAD+ (R03005, EC 2.7.7.18). Catalysed by nicotinate-nucleotide adenylyltransferase: AZF37_05755.
- Deamino-NAD+ => NAD+. ATP + Deamino-NAD+ + Ammonia <=> AMP + Diphosphate + NAD+ (R00189, EC 6.3.1.5). Catalysed by NAD+ synthase: AZF37_01530.
- Nicotinate => 6-Hydroxynicotinate. Nicotinate + NADP+ + H2O <=> 6-Hydroxynicotinate + NADPH + H+ (R01720, EC 1.17.1.5). Catalysed by nicotinate dehydrogenase small FeS subunit: AZF37_06400.
- Nicotinate D-ribonucleotide <=> Nicotinate. Nicotinate D-ribonucleotide + Diphosphate + ADP + Orthophosphate <=> Nicotinate + 5-Phospho-alpha-D-ribose 1-diphosphate + ATP + H2O + H+ (R01724, EC 6.3.4.21). Catalysed by nicotinate phosphoribosyltransferase: AZF37_04600.
- Nicotinamide D-ribonucleotide <=> NAD+. ATP + Nicotinamide D-ribonucleotide <=> Diphosphate + NAD+ (R00137, EC 2.7.7.18). Catalysed by nicotinate-nucleotide adenylyltransferase: AZF37_05755.
- NAD+ => NADP+. ATP + NAD+ <=> ADP + NADP+ (R00104, EC 2.7.1.23). Catalysed by NAD+ kinase: AZF37_04610.
